A KEGG organism pathway
Organism: Fuerstiella marisgermanici (Prokaryotes > Bacteria > Planctomycetota > Fuerstiella)
Projected from a reference pathway through KEGG orthologs, so not all of it need apply to this organism.

Reaction sequence 1 (genes listed for only part of it):
Step 1: 5-Phospho-alpha-D-ribose 1-diphosphate <=> 1-(5-Phospho-D-ribosyl)-ATP. 1-(5-Phospho-D-ribosyl)-ATP + Diphosphate <=> ATP + 5-Phospho-alpha-D-ribose 1-diphosphate (R01071, EC 2.4.2.17). Catalysed by ATP phosphoribosyltransferase: hisG (Fuma_01972).
Step 2: 1-(5-Phospho-D-ribosyl)-ATP => Phosphoribosyl-AMP. Reaction R04035. No gene is listed for this step.
Step 3: Phosphoribosyl-AMP => 5-(5-Phospho-D-ribosylaminoformimino)-1-(5-phosphoribosyl)-imidazole-4-carboxamide. Phosphoribosyl-AMP + H2O <=> 5-(5-Phospho-D-ribosylaminoformimino)-1-(5-phosphoribosyl)-imidazole-4-carboxamide (R04037, EC 3.5.4.19). Catalysed by phosphoribosyl-AMP cyclohydrolase: Fuma_01971.
Step 4: 5-(5-Phospho-D-ribosylaminoformimino)-1-(5-phosphoribosyl)-imidazole-4-carboxamide <=> N-(5'-Phospho-D-1'-ribulosylformimino)-5-amino-1-(5''-phospho-D-ribosyl)-4-imidazolecarboxamide (R04640, EC 5.3.1.16). Catalysed by phosphoribosylformimino-5-aminoimidazole carboxamide ribotide isomerase: hisA_1 (Fuma_00299), hisA_2 (Fuma_02697).
Step 5: N-(5'-Phospho-D-1'-ribulosylformimino)-5-amino-1-(5''-phospho-D-ribosyl)-4-imidazolecarboxamide => D-erythro-1-(Imidazol-4-yl)glycerol 3-phosphate. N-(5'-Phospho-D-1'-ribulosylformimino)-5-amino-1-(5''-phospho-D-ribosyl)-4-imidazolecarboxamide + L-Glutamine <=> D-erythro-1-(Imidazol-4-yl)glycerol 3-phosphate + 1-(5'-Phosphoribosyl)-5-amino-4-imidazolecarboxamide + L-Glutamate (R04558, EC 4.3.2.10). Catalysed by imidazole glycerol-phosphate synthase subunit HisF: hisF (Fuma_04832); imidazole glycerol-phosphate synthase subunit HisH: hisH (Fuma_00300).
Step 6: D-erythro-1-(Imidazol-4-yl)glycerol 3-phosphate => 3-(Imidazol-4-yl)-2-oxopropyl phosphate. D-erythro-1-(Imidazol-4-yl)glycerol 3-phosphate <=> 3-(Imidazol-4-yl)-2-oxopropyl phosphate + H2O (R03457, EC 4.2.1.19). Catalysed by imidazoleglycerol-phosphate dehydratase: hisB (Fuma_03552).
Step 7: 3-(Imidazol-4-yl)-2-oxopropyl phosphate <=> L-Histidinol phosphate. L-Histidinol phosphate + 2-Oxoglutarate <=> 3-(Imidazol-4-yl)-2-oxopropyl phosphate + L-Glutamate (R03243, EC 2.6.1.9). Catalysed by histidinol-phosphate aminotransferase: hisC (Fuma_01606).
Step 8: L-Histidinol phosphate => L-Histidinol. L-Histidinol phosphate + H2O <=> L-Histidinol + Orthophosphate (R03013, EC 3.1.3.15). Catalysed by histidinol-phosphatase: hisN_2 (Fuma_03566).
Step 9: L-Histidinol => L-Histidinal. L-Histidinol + NAD+ <=> L-Histidinal + NADH + H+ (R03012, EC 1.1.1.23). Catalysed by histidinol dehydrogenase: hisD (Fuma_00429).
Step 10: L-Histidinal => L-Histidine. L-Histidinal + H2O + NAD+ <=> L-Histidine + NADH + H+ (R01163, EC 1.1.1.23). Catalysed by histidinol dehydrogenase: hisD.

Further reactions:
Imidazole-4-acetaldehyde => Imidazole-4-acetate. Imidazole-4-acetaldehyde + NAD+ + H2O <=> Imidazole-4-acetate + NADH + H+ (R04065, EC 1.2.1.3). Catalysed by aldehyde dehydrogenase (NAD+): betB_2 (Fuma_04383).

Compounds on the reference map, across all species:
L-Glutamate; 2-Oxoglutarate; L-Aspartate; 5-Phospho-alpha-D-ribose 1-diphosphate; L-Histidine; Carnosine; Histamine; N-Formimino-L-glutamate; Urocanate; L-Histidinol; N-Formyl-L-aspartate; N-Formyl-L-glutamate; L-Histidinol phosphate; N(pi)-Methyl-L-histidine; beta-Alanyl-N(pi)-methyl-L-histidine; 3-(Imidazol-4-yl)-2-oxopropyl phosphate; L-Histidinal; 1-(5-Phospho-D-ribosyl)-ATP; Phosphoribosyl-AMP; Imidazole-4-acetate; Imidazol-5-yl-pyruvate; N-Formimino-L-aspartate; 4-Imidazolone-5-propanoate; 1-(5-Phosphoribosyl)imidazole-4-acetate; D-erythro-1-(Imidazol-4-yl)glycerol 3-phosphate; 1-(5'-Phosphoribosyl)-5-amino-4-imidazolecarboxamide; 5-(5-Phospho-D-ribosylaminoformimino)-1-(5-phosphoribosyl)-imidazole-4-carboxamide; N-(5'-Phospho-D-1'-ribulosylformimino)-5-amino-1-(5''-phospho-D-ribosyl)-4-imidazolecarboxamide; N-Methylhistamine; Imidazole-4-acetaldehyde; (1-Ribosylimidazole)-4-acetate; 4-Imidazolone-5-acetate; 4-(beta-Acetylaminoethyl)imidazole; Hydantoin-5-propionate; Imidazole lactate; Ergothioneine; Thiourocanic acid; 4-Oxoglutaramate; Hercynine; Methylimidazole acetaldehyde; Methylimidazoleacetic acid; N-Carbamyl-L-glutamate; Isoglutamine; Formylisoglutamine; Dihydrourocanate; S-(Hercyn-2-yl)-L-cysteine S-oxide; gamma-L-Glutamyl-S-(hercyn-2-yl)-L-cysteine S-oxide

This pathway is Histidine metabolism - Fuerstiella marisgermanici.
KEGG pathway fmr00340
Class: Metabolism > Amino acid metabolism

Related pathways:
Pentose phosphate pathway; Purine metabolism; Alanine, aspartate and glutamate metabolism
